Tetrahydrofolate interconversion in Borreliella lanei

Class: One-carbon metabolism. Proteins placed by automatic annotation (unreviewed entries).

Member: glycine hydroxymethyltransferase (EC 2.1.2.1). Genes: glyA (HNQ06_000240, A0A7X0DJC8)
  (6R)-5,10-methylene-5,6,7,8-tetrahydrofolate + glycine + H2O = (6S)-5,6,7,8-tetrahydrofolate + L-serine [RHEA:15481]
Member: methylenetetrahydrofolate dehydrogenase (NADP(+)) (EC 1.5.1.5); methenyltetrahydrofolate cyclohydrolase (EC 3.5.4.9). Genes: folD (HNQ06_000677, A0A7W9ZCI5)
  (6R)-5,10-methylene-5,6,7,8-tetrahydrofolate + NADP(+) = (6R)-5,10-methenyltetrahydrofolate + NADPH [RHEA:22812]
  (6R)-5,10-methenyltetrahydrofolate + H2O = (6R)-10-formyltetrahydrofolate + H(+) [RHEA:23700]
